Arginine and proline metabolism in unclassified Lachnoclostridium (metagenomic species pangenome msp_1194)
Subsystem of Gut microbiome atlas model msp_1194, a genome-scale metabolic model of unclassified Lachnoclostridium (metagenomic species pangenome msp_1194). It holds 13 reactions.
The model file names no subsystems; reactions are grouped by the subsystem or pathway that their identifiers have in BiGG, VMH, KEGG or MetaCyc, so a group may be only a fragment of its pathway.

- L-Arginine + H+ => CO2 + Agmatine in the cytosol. L-Arginine carboxy-lyase (EC 4.1.1.19), no gene assigned.
- 2-Oxoglutarate + N-Acetylornithine <=> L-Glutamate + 2-Acetamido-5-oxopentanoate in the cytosol. N2-Acetyl-L-ornithine:2-oxoglutarate aminotransferase (EC 2.6.1.11), no gene assigned.
- ATP + L-Glutamate + H+ <=> ADP + L-Glutamyl 5-phosphate in the cytosol. ATP:L-glutamate 5-phosphotransferase (EC 2.7.2.11), no gene assigned.
- NADP + Phosphate + L-Glutamate5-semialdehyde <=> NADPH + L-Glutamyl 5-phosphate in the cytosol. L-Glutamate-5-semialdehyde:NADP+ 5-oxidoreductase (phosphorylationg) (EC 1.2.1.41), no gene assigned.
- Acetyl-CoA + L-Glutamate => CoA + H+ + N-Acetyl-L-glutamate in the cytosol. Acetyl-CoA:L-glutamate N-acetyltransferase (EC 2.3.1.1), no gene assigned.
- L-Glutamate + N-Acetylornithine <=> Ornithine + N-Acetyl-L-glutamate in the cytosol. N2-Acetyl-L-ornithine:L-glutamate N-acetyltransferase (EC 2.3.1.35), no gene assigned.
- Ornithine + H+ => CO2 + Putrescine in the cytosol. L-Ornithine carboxy-lyase (EC 4.1.1.17), no gene assigned.
- 2-Oxoglutarate + Putrescine <=> L-Glutamate + 4-Aminobutanal in the cytosol. putrescine:2-oxoglutarate aminotransferase (EC 2.6.1.29, 2.6.1.82), no gene assigned.
- H2O + NAD + 4-Aminobutanal => NADH + 2 H+ + GABA in the cytosol. 4-aminobutanal:NAD+ 1-oxidoreductase (EC 1.2.1.19, 1.2.1.3), no gene assigned.
- Ornithine + Carbamoylphosphate => Phosphate + 2 H+ + Citrulline in the cytosol. Carbamoyl-phosphate:L-ornithine carbamoyltransferase (EC 2.1.3.3), no gene assigned.
- ATP + H+ + N-Acetyl-L-glutamate <=> ADP + n-acetylglutamyl-phosphate in the cytosol. ATP:N-acetyl-L-glutamate 5-phosphotransferase (EC 2.7.2.8), no gene assigned.
- NADP + Phosphate + 2-Acetamido-5-oxopentanoate <=> NADPH + n-acetylglutamyl-phosphate in the cytosol. N-Acetyl-L-glutamate-5-semialdehyde:NADP+ 5-oxidoreductase (EC 1.2.1.38), no gene assigned.
- D-Aspartate + 4-Hydroxy-2-oxoglutarate <=> Oxaloacetate + 4-Hydroxy-L-glutamate in the cytosol. D-Aspartate:2-oxoglutarate aminotransferase (EC 2.6.1.21), no gene assigned.